Solute transport > channels > VIC superfamily > voltage-gated potassium cation channel (AKT/SKOR/GORK)
Physcomitrium patens, MapMan bin assignment (PLAZA 5.0)

Identifier: 24.3.2.2
Parent bin: Solute transport > channels > VIC superfamily

Genes assigned to this bin (4):
- LOC112295589 (potassium channel AKT1)
- LOC112295292 (potassium channel AKT1)
- LOC112284715 (potassium channel AKT1)
- LOC112282511 (potassium channel AKT1)
